Selenocysteinyl-tRNA(Sec) biosynthesis in Legionella santicrucis

Class: Aminoacyl-tRNA biosynthesis. Proteins placed by automatic annotation (unreviewed entries).

Sub-pathway: L-seryl-tRNA(Sec) from L-serine and tRNA(Sec)
Step 1 of 1: serine--tRNA ligase (EC 6.1.1.11). Genes: serS (Lsan_3683, A0A0W0Y8J1)
  tRNA(Ser) + L-serine + ATP = L-seryl-tRNA(Ser) + AMP + diphosphate + H(+) [RHEA:12292]
  tRNA(Sec) + L-serine + ATP = L-seryl-tRNA(Sec) + AMP + diphosphate + H(+) [RHEA:42580]
